S-adenosyl-L-methionine biosynthesis in Flavobacterium cutihirudinis

Class: Amino-acid biosynthesis. Proteins placed by automatic annotation (unreviewed entries).

Sub-pathway: S-adenosyl-L-methionine from L-methionine
Step 1 of 1: methionine adenosyltransferase (EC 2.5.1.6). Genes: metK (BD847_2121, A0A3D9FX87)
  L-methionine + ATP + H2O = S-adenosyl-L-methionine + phosphate + diphosphate [RHEA:21080]
